Nicotinate and nicotinamide metabolism in Microbacterium tenebrionis
Subsystem of 2736605.3 (emmamglass/ProbioticsAndWomensHealth), a genome-scale metabolic model of Microbacterium tenebrionis. It holds 19 reactions and 24 genes.
The model file names no subsystems; reactions are grouped by the subsystem or pathway that their identifiers have in BiGG, VMH, KEGG or MetaCyc, so a group may be only a fragment of its pathway.
The model names genes by KEGG entries, such as ldn:H9L06_04415. These are probably homologs, not this organism's own genes.

1. L-aspartate:NADP+ oxidoreductase (deaminating) (rxn05117_c), EC 1.4.1.21
   L-Aspartate + NADP ⇌ Iminoaspartate + NADPH + H+  (cytosol)
   Genes: ldn:H9L06_04415

2. L-aspartate:NAD+ oxidoreductase (deaminating) (rxn05119_c), EC 1.4.1.21
   NAD + L-Aspartate ⇌ NADH + H+ + Iminoaspartate  (cytosol)
   Genes: ldn:H9L06_04415

3. Quinolinate Synthase (rxn20661_c), EC 2.5.1.72
   Glycerone-phosphate + Iminoaspartate → Quinolinate + 2 H2O + Phosphate + H+  (cytosol)
   Genes: saga:M5M_19155 or mim:AKG07_00975

4. NAD diphosphatase (rxn38181_c), EC 3.6.1.22, 3.6.1.9
   H2O + NAD → AMP + 2 H+ + Nicotinamide ribonucleotide  (cytosol)
   Genes: mip:AXH82_12305

5. Nicotinamide ribonucleotide phosphohydrolase (rxn30860_c), EC 3.1.3.5
   Nicotinamide ribonucleotide + H2O ⇌ N-Ribosylnicotinamide + Phosphate  (cytosol)
   Genes: bih:BIP78_1623 or mip:AXH82_10840 or arth:C3B78_08995 or mwa:E4K62_13865 or blm:BLLJ_1425

6. N-Ribosylnicotinamide:orthophosphate ribosyltransferase (rxn01646_c), EC 2.4.2.1
   Phosphate + N-Ribosylnicotinamide ⇌ H+ + Nicotinamide + Ribose 1-phosphate  (cytosol)
   Genes: mip:AXH82_00730

7. Nicotinamidase (rxn38280_c), EC 3.5.1.19, 3.5.1.4
   Nicotinamide + H2O ⇌ NH3 + Niacin  (cytosol)
   Genes: mix:AB663_003402

8. Nicotinate Phosphoribosyltransferase (rxn31946_c), EC 2.4.2.11
   PPi + Nicotinate ribonucleotide ⇌ PRPP + Niacin  (cytosol)
   Genes: mix:AB663_003169

9. Nicotinate D-ribonucleoside:orthophosphate ribosyltransferase (rxn01647_c), EC 2.4.2.1
   Nicotinate D-ribonucleoside + Phosphate ⇌ H+ + Niacin + Ribose 1-phosphate  (cytosol)
   Genes: mip:AXH82_00730

10. Atp:Nicotinamide-Nucleotide Adenylyltransferase, Nucleus (rxn35311_c), EC 2.7.7.1, 2.7.7.18
   ATP + Nicotinamide ribonucleotide ⇌ NAD + PPi  (cytosol)
   Genes: mfol:DXT68_10045 or mul:MUL_3692

11. Nicotinamide-D-ribonucleotide amidohydrolase (rxn01669_c), EC 3.5.1.42
   H2O + Nicotinamide ribonucleotide ⇌ NH3 + Nicotinate ribonucleotide  (cytosol)
   Genes: mfol:DXT68_07065

12. Nicotinate D-ribonucleotide phosphohydrolase (rxn02400_c), EC 3.1.3.5
   H2O + Nicotinate ribonucleotide → Nicotinate D-ribonucleoside + Phosphate  (cytosol)
   Genes: bih:BIP78_1623 or mip:AXH82_10840 or arth:C3B78_08995 or mwa:E4K62_13865 or blm:BLLJ_1425

13. Atp:Nicotinamide-Nucleotide Adenylyltransferase, Nucleus (rxn35310_c), EC 2.7.7.1, 2.7.7.18
   ATP + Nicotinate ribonucleotide → PPi + Deamido-NAD  (cytosol)
   Genes: mfol:DXT68_10045 or mul:MUL_3692

14. Nad(+) Synthase (Glutamine-Hydrolysing) (rxn33083_c), EC 6.3.5.1
   Deamido-NAD + H2O + ATP + L-Glutamine → NAD + PPi + AMP + L-Glutamate + 2 H+  (cytosol)
   Genes: tbv:H9L17_05745

15. Nad(+) Synthetase (rxn32216_c), EC 6.3.1.5, 6.3.5.1
   ATP + NH3 + Deamido-NAD → NAD + PPi + AMP + 2 H+  (cytosol)
   Genes: mip:AXH82_09975 or mgg:MPLG2_0110

16. Deamino-NAD+ nucleotidohydrolase (rxn02154_c), EC 3.6.1.22, 3.6.1.9
   H2O + Deamido-NAD ⇌ AMP + 2 H+ + Nicotinate ribonucleotide  (cytosol)
   Genes: mip:AXH82_12305

17. Rxnbwi-19.X (rxn38696_c), EC 2.7.1.23
   ATP + NAD ⇌ NADP + ADP + H+  (cytosol)
   Genes: afs:AFR_33235 or mim:AKG07_06445 or ams:AMIS_66040

18. Nad(P)(+) Transhydrogenase (B-Specific) (rxn32580_c), EC 1.6.1.1, 1.6.1.2, 1.6.1.3
   NAD + NADPH ⇌ NADH + NADP  (cytosol)
   Genes: mio:AOA12_18745 or hea:HL652_00155

19. N-Formylmaleamic Acid Amidohydrolase (rxn12748_c), EC 3.5.1.106
   N-Formyl maleamic acid + H2O ⇌ Maleamate + Formate + H+  (cytosol)
   Genes: phb:HYN04_04915

Genes: ldn:H9L06_04415, tbv:H9L17_05745, mip:AXH82_09975, mgg:MPLG2_0110, mix:AB663_003402, saga:M5M_19155, mim:AKG07_00975, bih:BIP78_1623, mip:AXH82_10840, arth:C3B78_08995, mwa:E4K62_13865, blm:BLLJ_1425, mfol:DXT68_10045, mul:MUL_3692, mix:AB663_003169, mip:AXH82_12305, afs:AFR_33235, mim:AKG07_06445, ams:AMIS_66040, mio:AOA12_18745, hea:HL652_00155, phb:HYN04_04915, mip:AXH82_00730, mfol:DXT68_07065